L-phenylalanine biosynthesis in Clavibacter michiganensis subsp. michiganensis NCPPB 382

Class: Amino-acid biosynthesis. Proteins placed by automatic annotation (unreviewed entries).

Sub-pathway: phenylpyruvate from prephenate
Step 1 of 1: prephenate dehydratase (EC 4.2.1.51). Genes: pheA (CMM_0514, A5CNA1)
  prephenate + H(+) = 3-phenylpyruvate + CO2 + H2O [RHEA:21648]
